AGORA2 Bifidobacterium coryneforme Bma6: Pyrimidine synthesis
Organism: Bifidobacterium coryneforme Bma6
9 reactions and 15 genes.

1. Carbamoyl-Phosphate Synthase (Glutamine-Hydrolysing) (CBPS), EC 6.3.5.5
   2 ATP + L-glutamine + Water + Bicarbonate => 2 ADP + Carbamoyl phosphate + L-glutamate + 2 proton + hydrogenphosphate  (cytosol)
   Genes: Bifidobacterium_coryneforme_Bma6__.RAST.CDS.949 and Bifidobacterium_coryneforme_Bma6__.RAST.CDS.948

2. aspartate carbamoyltransferase (ASPCT), EC 2.1.3.2
   L-aspartate + Carbamoyl phosphate => N-Carbamoyl-L-aspartate + proton + hydrogenphosphate  (cytosol)
   Genes: Bifidobacterium_coryneforme_Bma6__.RAST.CDS.710 or Bifidobacterium_coryneforme_Bma6__.RAST.CDS.709

3. Dihydroorotase (DHORTS), EC 3.5.2.3
   (S)-dihydroorotate + Water <=> N-Carbamoyl-L-aspartate + proton  (cytosol)
   Genes: Bifidobacterium_coryneforme_Bma6__.RAST.CDS.708

4. CTP Synthase (Glutamine) (CTPS2), EC 6.3.4.2
   ATP + L-glutamine + Water + UTP => ADP + CTP + L-glutamate + 2 proton + hydrogenphosphate  (cytosol)
   Genes: Bifidobacterium_coryneforme_Bma6__.RAST.CDS.751

5. dihydoorotic acid dehydrogenase (quinone8) (DHORD2), EC 1.3.5.2
   (S)-dihydroorotate + Ubiquinone-8 => Orotate + Ubiquinol-8  (cytosol)
   Genes: Bifidobacterium_coryneforme_Bma6__.RAST.CDS.706 and Bifidobacterium_coryneforme_Bma6__.RAST.CDS.705

6. Orotidine-5-phosphate pyrophosphate phosphoribosyltransferase (OROTPT), EC 2.4.2.10
   Orotate + 5-Phospho-alpha-D-ribose 1-diphosphate => Orotidine 5-phosphate + Diphosphate  (cytosol)
   Genes: Bifidobacterium_coryneforme_Bma6__.RAST.CDS.704

7. Orotidine-5-Phosphate Decarboxylase (OMPDC), EC 4.1.1.23
   proton + Orotidine 5-phosphate => Carbon dioxide + UMP  (cytosol)
   Genes: Bifidobacterium_coryneforme_Bma6__.RAST.CDS.707

8. dihydroorotic acid (menaquinone-8) (DHORD5), EC 1.3.5.2
   (S)-dihydroorotate + Menaquinone 8 => Menaquinol 8 + Orotate  (cytosol)
   Genes: Bifidobacterium_coryneforme_Bma6__.RAST.CDS.706 and Bifidobacterium_coryneforme_Bma6__.RAST.CDS.705

9. yUMP synthetase (YUMPS), EC 4.2.1.70
   alpha-D-Ribose 5-phosphate + uracil <=> Water + Pseudouridine 5-phosphate  (cytosol)
   Genes: (Bifidobacterium_coryneforme_Bma6__.RAST.CDS.1133 and Bifidobacterium_coryneforme_Bma6__.RAST.CDS.1128) or (Bifidobacterium_coryneforme_Bma6__.RAST.CDS.660 and Bifidobacterium_coryneforme_Bma6__.RAST.CDS.430 and unknown gene and Bifidobacterium_coryneforme_Bma6__.RAST.CDS.1030 and unknown genes

Genes: Bifidobacterium_coryneforme_Bma6__.RAST.CDS.710, Bifidobacterium_coryneforme_Bma6__.RAST.CDS.709, Bifidobacterium_coryneforme_Bma6__.RAST.CDS.949, Bifidobacterium_coryneforme_Bma6__.RAST.CDS.948, Bifidobacterium_coryneforme_Bma6__.RAST.CDS.751, Bifidobacterium_coryneforme_Bma6__.RAST.CDS.706, Bifidobacterium_coryneforme_Bma6__.RAST.CDS.705, Bifidobacterium_coryneforme_Bma6__.RAST.CDS.708, Bifidobacterium_coryneforme_Bma6__.RAST.CDS.707, Bifidobacterium_coryneforme_Bma6__.RAST.CDS.704, Bifidobacterium_coryneforme_Bma6__.RAST.CDS.1133, Bifidobacterium_coryneforme_Bma6__.RAST.CDS.1128, Bifidobacterium_coryneforme_Bma6__.RAST.CDS.660, Bifidobacterium_coryneforme_Bma6__.RAST.CDS.430, Bifidobacterium_coryneforme_Bma6__.RAST.CDS.1030